Dimethylallyl diphosphate biosynthesis in Bradyrhizobium frederickii

Class: Isoprenoid biosynthesis. Proteins placed by automatic annotation (unreviewed entries).

Sub-pathway: dimethylallyl diphosphate from (2E)-4-hydroxy-3-methylbutenyl diphosphate
Step 1 of 1: 4-hydroxy-3-methylbut-2-enyl diphosphate reductase (EC 1.17.7.4). Genes: ispH (E4K66_31620, A0A4Y9P2G3), ispH (E4K66_03255, A0A4Y9PI53)
  isopentenyl diphosphate + 2 oxidized [2Fe-2S]-[ferredoxin] + H2O = (2E)-4-hydroxy-3-methylbut-2-enyl diphosphate + 2 reduced [2Fe-2S]-[ferredoxin] + 2 H(+) [RHEA:24488]
  dimethylallyl diphosphate + 2 oxidized [2Fe-2S]-[ferredoxin] + H2O = (2E)-4-hydroxy-3-methylbut-2-enyl diphosphate + 2 reduced [2Fe-2S]-[ferredoxin] + 2 H(+) [RHEA:24825]
